Organism: Rhodovulum adriaticum. Proteins placed by automatic annotation (unreviewed entries).

Sub-pathway: 5-aminolevulinate from glycine
Step 1 of 1: 5-aminolevulinate synthase (EC 2.3.1.37). Genes: EV656_103291 (A0A4R2NVE2)
  succinyl-CoA + glycine + H(+) = 5-aminolevulinate + CO2 + CoA [RHEA:12921]

Sub-pathway: coproporphyrinogen-III from 5-aminolevulinate
Step 1 of 4: porphobilinogen synthase (EC 4.2.1.24). Genes: EV656_10264 (A0A4R2NVW4)
  2 5-aminolevulinate = porphobilinogen + 2 H2O + H(+) [RHEA:24064]
Step 2 of 4: hydroxymethylbilane synthase (EC 2.5.1.61). Genes: hemC (EV656_10953, A0A4R2NK27)
  4 porphobilinogen + H2O = hydroxymethylbilane + 4 NH4(+) [RHEA:13185]
Step 4 of 4: uroporphyrinogen decarboxylase (EC 4.1.1.37). Genes: hemE (EV656_10952, A0A4R2NK02)
  uroporphyrinogen III + 4 H(+) = coproporphyrinogen III + 4 CO2 [RHEA:19865]

Sub-pathway: protoporphyrinogen-IX from coproporphyrinogen-III (AdoMet route)
Step 1 of 1: coproporphyrinogen dehydrogenase (EC 1.3.98.3). Genes: EV656_101401 (A0A4R2NYW3)
  coproporphyrinogen III + 2 S-adenosyl-L-methionine = protoporphyrinogen IX + 2 5'-deoxyadenosine + 2 L-methionine + 2 CO2 [RHEA:15425]

Sub-pathway: protoporphyrin-IX from protoporphyrinogen-IX
Step 1 of 1. Genes: EV656_101459 (A0A4R2P120)
  protoporphyrinogen IX + 3 A = protoporphyrin IX + 3 AH2 [RHEA:62000]

Pathway: protoporphyrin-IX biosynthesis (porphyrin-containing compound metabolism) in Rhodovulum adriaticum.
